Organism: Oryza minuta

Inferred computationally, by protein orthology, from the curated rice pathway; names of forms and residue numbers follow that pathway's proteins.

Steps (the source gives no order):

(1) Conversion of L-Cys to L-Ala
Inputs: a protein L-cysteine + L-Cys
Outputs: L-Ala + a protein-S-sulfanylcysteine
Compartment: mitochondrial matrix
Enzyme or catalyst: Homologues of Cysteine desulfurase, cysteine desulfurase activity (EC 2.8.1.7)
Where:
  L-Cys = L-cysteine zwitterion
  L-Ala = L-alanine zwitterion
  Homologues of Cysteine desulfurase = any of MiLcomp139312_c0_seq3, MiLcomp139312_c0_seq1, MiLcomp139312_c0_seq2

(2) protein L-cysteine+ free L-cysteine->protein-S-sulfanylcysteine+L-alanine plastidic
Inputs: a protein L-cysteine + L-Cys
Outputs: a protein-S-sulfanylcysteine + L-Ala
Compartment: plastid stroma
Enzyme or catalyst: Homologues of Cysteine desulfurase (LOC_OS12G18900.1), cysteine desulfurase activity (EC 2.8.1.7)
Where:
  Homologues of Cysteine desulfurase (LOC_OS12G18900.1) = any of MiLcomp135368_c0_seq2, MiLcomp135368_c0_seq1

Genes (5): MiLcomp135368_c0_seq1, MiLcomp135368_c0_seq2, MiLcomp139312_c0_seq1, MiLcomp139312_c0_seq2, MiLcomp139312_c0_seq3

Pathway: Alanine biosynthesis III
Plant Reactome R-OMI-1119319; GO: alanine biosynthetic process (GO:0006523)

Parent pathway: Amino acid biosynthesis